KEGG_PROTOCHLOROPHYLLIDE_REDUCTASE
Populus trichocarpa, PlantGSEA

protochlorophyllide reductase

Genes (3):
Potri.001G403300, Potri.011G122400, Potri.013G135500
